EMBL GEMs Sedimenticola selenatireducens DSM 17993: 4 hydroxyphenylacetate catabolism
Organism: Sedimenticola selenatireducens DSM 17993
6 reactions and 2 genes.
The model file names no subsystems; reactions are grouped by the subsystem or pathway that their identifiers have in BiGG, VMH, KEGG or MetaCyc, so a group may be only a fragment of its pathway.

1. 3 4 dihydroxyphenylacetate 2 3 dioxygenase (DHPDO), EC 1.13.11.15
   O2 + 3-4-Dihydroxyphenylacetate → H+ + 2-Hydroxy-5-carboxymethylmuconate-Semialdehyde  (cytosol)

2. 4 carboxy 2 hydroxymuconate 6 semialdehyde dehydrogenase (CMCMSAD), EC 1.2.1.60
   H2O + NAD+ + 2-Hydroxy-5-carboxymethylmuconate-Semialdehyde → 2 H+ + NADH + 5-Carboxymethyl-2-hydroxymuconate  (cytosol)
   Genes: WP_029133836.1

3. 5 carboxymethyl 2 hydroxymuconate delta isomerase (CMHMI), EC 5.3.3.10
   5-Carboxymethyl-2-hydroxymuconate → 5-Carboxy-2-oxohept-3-enedioate  (cytosol)

4. 5 carboxy 2 oxohept 3 enedioate decarboxylation (OPTCCL)
   H+ + 5-Carboxy-2-oxohept-3-enedioate → CO2 + 2-Hydroxyhepta-2-4-dienedioate  (cytosol)
   Genes: WP_029132636.1

5. 2hh24dd hydratase (2HH24DDH)
   H2O + 2-Hydroxyhepta-2-4-dienedioate → 4-Hydroxy-2-ketopimelate  (cytosol)

6. 4h2kpi Lyase (4H2KPILY), EC 4.1.2.52
   4-Hydroxy-2-ketopimelate → Pyruvate + Succinic semialdehyde  (cytosol)